# Ubiquinone and other terpenoid-quinone biosynthesis - Candidatus Lokiarchaeum sp. GC14_75
KEGG pathway loki00130
Organism: Candidatus Lokiarchaeum sp. GC14_75 (Prokaryotes > Archaea > Promethearchaeota > Lokiarchaeum)
Projected from a reference pathway through KEGG orthologs, so not all of it need apply to this organism.
Class: Metabolism > Metabolism of cofactors and vitamins

Reactions
* 2,3-Dimethyl-5-phytylquinol <=> gamma-Tocopherol (R07502, EC 5.5.1.24). Catalysed by tocopherol cyclase: Lokiarch_32970.
* 2-Methyl-6-phytylquinol <=> delta-Tocopherol (R07503, EC 5.5.1.24). Catalysed by tocopherol cyclase: Lokiarch_32970.
* 6-Geranylgeranyl-2,3-dimethylbenzene-1,4-diol => gamma-Tocotrienol. gamma-Tocotrienol <=> 6-Geranylgeranyl-2,3-dimethylbenzene-1,4-diol (R10624, EC 5.5.1.24). Catalysed by tocopherol cyclase: Lokiarch_32970.
* 6-Geranylgeranyl-2-methylbenzene-1,4-diol => delta-Tocotrienol. delta-Tocotrienol <=> 6-Geranylgeranyl-2-methylbenzene-1,4-diol (R10623, EC 5.5.1.24). Catalysed by tocopherol cyclase: Lokiarch_32970.
* 4-Hydroxy-3-polyprenylbenzoate => 2-Polyprenylphenol. 2-Polyprenylphenol + CO2 <=> 4-Hydroxy-3-polyprenylbenzoate (R04985, EC 4.1.1.98). Catalysed by flavin prenyltransferase: bsdB (Lokiarch_22800).
